EMBL GEMs Roseivivax jejudonensis CECT 8625: PHAs Metabolism
Organism: Roseivivax jejudonensis CECT 8625
16 reactions and 1 gene.
The model file names no subsystems; reactions are grouped by the subsystem or pathway that their identifiers have in BiGG, VMH, KEGG or MetaCyc, so a group may be only a fragment of its pathway.

1. 3 Hydroxyacyl ACPCoA Transacylase (3HAACOAT100)
   (R)-3-Hydroxydecanoyl-[acyl-carrier protein] + CoA <-> Acyl carrier protein + (R)-Hydroxydecanoyl-CoA  (cytosol)

2. PHAPC100
   (R)-Hydroxydecanoyl-CoA + Medium-chain length Polyhydroxyalkanoate growing. -> CoA + C10:0-Medium-chain length Polyhydroxyalkanoate.  (cytosol)
   Genes: WP_085793175.1

3. DPHAPC100
   CoA + C10:0-Medium-chain length Polyhydroxyalkanoate. -> (R)-Hydroxydecanoyl-CoA + Medium-chain length Polyhydroxyalkanoate growing.  (cytosol)

4. 3R  3 Hydroxyacyl CoANADP oxidoreductase (RHACOAR100), EC 1.1.1.36
   3-Oxodecanoyl-CoA + H+ + NADPH <-> NADP+ + (R)-Hydroxydecanoyl-CoA  (cytosol)

5. PHAPC120
   (R)-3-Hydroxydodecanoyl-CoA + Medium-chain length Polyhydroxyalkanoate growing. -> CoA + C12:0-Medium-chain length Polyhydroxyalkanoate.  (cytosol)
   Genes: WP_085793175.1

6. DPHAPC120
   CoA + C12:0-Medium-chain length Polyhydroxyalkanoate. -> (R)-3-Hydroxydodecanoyl-CoA + Medium-chain length Polyhydroxyalkanoate growing.  (cytosol)

7. PHAPC121
   (R)-Hydroxydodecanoyl-5-en-CoA + Medium-chain length Polyhydroxyalkanoate growing. -> CoA + C12:1-Medium-chain length Polyhydroxyalkanoate.  (cytosol)
   Genes: WP_085793175.1

8. DPHAPC121
   CoA + C12:1-Medium-chain length Polyhydroxyalkanoate. -> (R)-Hydroxydodecanoyl-5-en-CoA + Medium-chain length Polyhydroxyalkanoate growing.  (cytosol)

9. PHAPC140
   (R)-3-hydroxytetradecanoyl-coa + Medium-chain length Polyhydroxyalkanoate growing. -> CoA + C14:0-Medium-chain length Polyhydroxyalkanoate.  (cytosol)
   Genes: WP_085793175.1

10. DPHAPC140
   CoA + C14:0-Medium-chain length Polyhydroxyalkanoate. -> (R)-3-hydroxytetradecanoyl-coa + Medium-chain length Polyhydroxyalkanoate growing.  (cytosol)

11. PHAPC141
   (R)-3-hydroxy-cis-myristol-7-eoyl-CoA + Medium-chain length Polyhydroxyalkanoate growing. -> CoA + C14:1-Medium-chain length Polyhydroxyalkanoate.  (cytosol)
   Genes: WP_085793175.1

12. DPHAPC141
   CoA + C14:1-Medium-chain length Polyhydroxyalkanoate. -> (R)-3-hydroxy-cis-myristol-7-eoyl-CoA + Medium-chain length Polyhydroxyalkanoate growing.  (cytosol)

13. PHAPC60
   (R)-Hydroxyhexanoyl-CoA + Medium-chain length Polyhydroxyalkanoate growing. -> CoA + C6:0-Medium-chain length Polyhydroxyalkanoate  (cytosol)
   Genes: WP_085793175.1

14. DPHAPC60
   CoA + C6:0-Medium-chain length Polyhydroxyalkanoate -> (R)-Hydroxyhexanoyl-CoA + Medium-chain length Polyhydroxyalkanoate growing.  (cytosol)

15. PHAPC80
   (R)-Hydroxyoctanoyl-CoA + Medium-chain length Polyhydroxyalkanoate growing. -> CoA + C8:0-Medium-chain length Polyhydroxyalkanoate.  (cytosol)
   Genes: WP_085793175.1

16. DPHAPC80
   CoA + C8:0-Medium-chain length Polyhydroxyalkanoate. -> (R)-Hydroxyoctanoyl-CoA + Medium-chain length Polyhydroxyalkanoate growing.  (cytosol)